Organism: Solirubrobacter pauli. Proteins placed by automatic annotation (unreviewed entries).

Sub-pathway: 2-oxobutanoate from pyruvate
Step 1 of 3: (R)-citramalate synthase (EC 2.3.3.21). Genes: C8N24_5721 (A0A660L6X0)
  pyruvate + acetyl-CoA + H2O = (3R)-citramalate + CoA + H(+) [RHEA:19045]

Sub-pathway: L-isoleucine from 2-oxobutanoate
Step 1 of 4: acetolactate synthase (EC 2.2.1.6). Genes: C8N24_5770 (A0A660L176), C8N24_5769 (A0A660L845), C8N24_2674 (A0A660LE13)
  2 pyruvate + H(+) = (2S)-2-acetolactate + CO2 [RHEA:25249]
Step 2 of 4: ketol-acid reductoisomerase (NADP(+)) (EC 1.1.1.86); ketol-acid reductoisomerase [NAD(P)(+)] (EC 1.1.1.383). Genes: ilvC (C8N24_5753, A0A660L320)
  (2R)-2,3-dihydroxy-3-methylbutanoate + NADP(+) = (2S)-2-acetolactate + NADPH + H(+) [RHEA:22068]
  (2R,3R)-2,3-dihydroxy-3-methylpentanoate + NADP(+) = (S)-2-ethyl-2-hydroxy-3-oxobutanoate + NADPH + H(+) [RHEA:13493]
Step 3 of 4: dihydroxy-acid dehydratase (EC 4.2.1.9). Genes: ilvD (C8N24_5934, A0A660L1N7)
  (2R)-2,3-dihydroxy-3-methylbutanoate = 3-methyl-2-oxobutanoate + H2O [RHEA:24809]
  (2R,3R)-2,3-dihydroxy-3-methylpentanoate = (S)-3-methyl-2-oxopentanoate + H2O [RHEA:27694]
Step 3 of 4: dihydroxy-acid dehydratase (EC 4.2.1.9). Genes: ilvD (C8N24_5126, A0A660KZR4)
  (2R,3R)-2,3-dihydroxy-3-methylpentanoate = (S)-3-methyl-2-oxopentanoate + H2O [RHEA:27694]
  (2R)-2,3-dihydroxy-3-methylbutanoate = 3-methyl-2-oxobutanoate + H2O [RHEA:24809]
Step 4 of 4: branched-chain-amino-acid transaminase (EC 2.6.1.42). Genes: ilvE (C8N24_5722, A0A660L393)
  L-leucine + 2-oxoglutarate = 4-methyl-2-oxopentanoate + L-glutamate [RHEA:18321]
  L-isoleucine + 2-oxoglutarate = (S)-3-methyl-2-oxopentanoate + L-glutamate [RHEA:24801]
  L-valine + 2-oxoglutarate = 3-methyl-2-oxobutanoate + L-glutamate [RHEA:24813]

Pathway: L-isoleucine biosynthesis (amino-acid biosynthesis) in Solirubrobacter pauli.
